Organism: Cenchrus purpureus
Source: MapMan bin assignment (PLAZA 5.0)

Genes assigned to this bin (55):
GWHGAORA003272, GWHGAORA003392, GWHGAORA004030, GWHGAORA005114, GWHGAORA005324, GWHGAORA005577, GWHGAORA006951, GWHGAORA008925, GWHGAORA010139, GWHGAORA010675, GWHGAORA010894, GWHGAORA011002, GWHGAORA012187, GWHGAORA013658, GWHGAORA013661, GWHGAORA015146, GWHGAORA019205, GWHGAORA019233, GWHGAORA019941, GWHGAORA019945, GWHGAORA020176, GWHGAORA021848, GWHGAORA024847, GWHGAORA026079, GWHGAORA028187,
GWHGAORA031229, GWHGAORA032385, GWHGAORA037159, GWHGAORA038221, GWHGAORA038230, GWHGAORA038350, GWHGAORA038994, GWHGAORA039947, GWHGAORA040068, GWHGAORA040511, GWHGAORA042753, GWHGAORA042998, GWHGAORA043990, GWHGAORA045206, GWHGAORA045347, GWHGAORA046743, GWHGAORA047360, GWHGAORA048238, GWHGAORA048945, GWHGAORA050449, GWHGAORA050658, GWHGAORA050661, GWHGAORA051392, GWHGAORA052980, GWHGAORA054263,
GWHGAORA058985, GWHGAORA060271, GWHGAORA061315, GWHGAORA062632, GWHGAORA065398

MapMan bin: Protein modification > phosphorylation > CAMK protein kinase superfamily > protein kinase (CDPK)
Identifier: 18.4.5.4
Parent bin: Protein modification > phosphorylation > CAMK protein kinase superfamily
